Trehalose biosynthesis in Thiorhodovibrio frisius

Class: Glycan biosynthesis. Proteins placed by automatic annotation (unreviewed entries).

Other members. Genes: Thi970DRAFT_01417 (H8Z0C7)
